Organism: Faecalibacterium prausnitzii L2-6. Proteins placed by automatic annotation (unreviewed entries).

Sub-pathway: chorismate from D-erythrose 4-phosphate and phosphoenolpyruvate
Step 3 of 7: 3-dehydroquinate dehydratase (EC 4.2.1.10). Genes: aroQ (FP2_11900, D4JXH2), aroD (FP2_31060, D4K250)
  3-dehydroquinate = 3-dehydroshikimate + H2O [RHEA:21096]
Step 5 of 7: shikimate kinase (EC 2.7.1.71). Genes: aroK (FP2_11910, D4JXH3)
  shikimate + ATP = 3-phosphoshikimate + ADP + H(+) [RHEA:13121]
Step 6 of 7: 3-phosphoshikimate 1-carboxyvinyltransferase (EC 2.5.1.19). Genes: aroA (FP2_11880, D4JXH0)
  3-phosphoshikimate + phosphoenolpyruvate = 5-O-(1-carboxyvinyl)-3-phosphoshikimate + phosphate [RHEA:21256]
Step 7 of 7: chorismate synthase (EC 4.2.3.5). Genes: aroC (FP2_11920, D4JXH4)
  5-O-(1-carboxyvinyl)-3-phosphoshikimate = chorismate + phosphate [RHEA:21020]

Pathway: chorismate biosynthesis (metabolic intermediate biosynthesis) in Faecalibacterium prausnitzii L2-6.
